Regulation of actin cytoskeleton - Dromaius novaehollandiae (emu)
KEGG pathway dne04810
Organism: Dromaius novaehollandiae (emu) (Eukaryotes > Animals > Birds > Palaeognathae)
Projected from a reference pathway through KEGG orthologs, so not all of it need apply to this organism.
Class: Cellular Processes > Cell motility

Interactions and regulation (reference wiring, genes placed by orthology):
* Key: -> activation, -| inhibition, => induced expression, =| repressed expression, --- binding, -+- dissociation, ..> indirect effect, -/- lost interaction, ... state change.
* 1-Acyl-sn-glycerol 3-phosphate -> LPAR1 group (LPAR1, LPAR2, LPAR4, LPAR5)
* LPAR1 group -> GNA12/GNA13
* GNA12/GNA13 -> ARHGEF12
* ARHGEF12 -> RHOA
* RHOA -> ROCK1/ROCK2; DIAPH1/DIAPH2
* RHOA -| RAC1/RAC2/RAC3
* RAC1/RAC2/RAC3 -> IQGAP1/IQGAP2/IQGAP3; BAIAP2; PAK1 group (PAK1, PAK2, PAK3, PAK4, PAK5, PAK6)
* RAC1/RAC2/RAC3 -| the complex of ABI2 + NCKAP1 + CYFIP1/CYFIP2
* PAK1 group phosphorylates ARHGEF6/ARHGEF7 and LIMK1/LIMK2
* PAK1 group -| MYLK3 group (MYLK3, MYLK2, MYLK4, MYLK) (phosphorylation)
* ARHGEF6/ARHGEF7 -| ARHGEF12
* ARHGEF6/ARHGEF7 -> RAC1/RAC2/RAC3
* MYLK3 group phosphorylates MYL2 group (MYL2, MYL5, MYL9, MYL10, MYL12B, 112997029 [MYL12])
* LIMK1/LIMK2 -| CFL2 (phosphorylation)
* the complex of ABI2 + NCKAP1 + CYFIP1/CYFIP2 -| the complex of WASF1 + BRK1
* the complex of WASF1 + BRK1 -> ACTR2 group (ACTR2, ACTR3B, ACTR3, ARPC1A, ARPC1B, ARPC2, ARPC3, ARPC4, ARPC5L, ARPC5)
* BAIAP2 -> WASF2
* WASF2 -> ACTR2 group
* ROCK1/ROCK2 -> MYL2 group
* ROCK1/ROCK2 phosphorylates SLC9A1, PIP5K1B group (PIP5K1B, PIP5K1C, PIP5K1A, PIP4K2A, PIP4K2B, PIKFYVE) and LIMK1/LIMK2
* ROCK1/ROCK2 -| PPP1CA group (PPP1CA, PPP1CC, PPP1CB, PPP1R12A, PPP1R12B) (phosphorylation)
* PIP5K1B group is linked to VCL and ACTN1/ACTN4 via 1-Phosphatidyl-D-myo-inositol 4,5-bisphosphate/1-Phosphatidyl-1D-myo-inositol 3,4-bisphosphate
* SLC9A1 -> EZR/RDX/MSN
* PPP1CA group -| MYL2 group (dephosphorylation)
* DIAPH1/DIAPH2 -> PFN3/PFN2
* CXCL12 -> CXCR4/112988309 [CXCR4]
* CXCR4/112988309 [CXCR4] -> GNA12/GNA13
* F2 -> F2R
* F2R -> GNA12/GNA13
* INS -> INSRR group (INSRR, EGFR, FGFR1, FGFR2, FGFR3, FGFR4, PDGFRA, PDGFRB)
* INSRR group -> SOS1/SOS2
* SOS1/SOS2 -> HRAS group (HRAS, KRAS, NRAS, RRAS2, MRAS)
* HRAS group -> BRAF/RAF1/RPS20; PIK3CD group (PIK3CD, PIK3CB, PIK3CA, PIK3R3, PIK3R2, PIK3R1); ARHGEF6
* BRAF/RAF1/RPS20 phosphorylates MAP2K1/MAP2K2
* MAP2K1/MAP2K2 phosphorylates MAPK1
* MAPK1 -| ROCK1/ROCK2 (phosphorylation)
* ARHGEF6 -> RAC1/RAC2/RAC3
* EGF group (EGF, FGF1, FGF2, FGF3, FGF7, FGF18, FGF16, FGF10, FGF8, FGF5, FGF20, FGF6, FGF9, FGF17, FGF19, FGF23, PDGFA, PDGFB, PDGFD, PDGFC) -> INSRR group
* FN1 -> ITGA1 group (ITGA1, ITGA2, ITGA2B, ITGA3, ITGA4, ITGA6, ITGA8, ITGA9, ITGA10, ITGA11, ITGAV, ITGAE, ITGB1, ITGB2, ITGB3, ITGB4, ITGB5, ITGB6, ITGB8)
* ITGA1 group -> SRC; the complex of CRK/CRKL + BCAR1 + PTK2
* SRC phosphorylates ARHGAP35
* ARHGAP35 -| RHOA
* the complex of CRK/CRKL + BCAR1 + PTK2 -> DOCK1
* DOCK1 -> RAC1/RAC2/RAC3
* Acetylcholine -> BDKRB1 group (BDKRB1, BDKRB2, CHRM2, CHRM3, CHRM4, CHRM5)
* BDKRB1 group -> GNG12
* GNG12 -> FGD3; PAK1 group
* FGD3 -> CDC42
* CDC42 -> PAK1 group; IQGAP1/IQGAP2/IQGAP3; DIAPH3; WASL
* DIAPH3 -> BAIAP2
* BAIAP2 -> ENAH
* WASL -> ACTR2 group
* KNG1 -> BDKRB1 group
* C5 group (C5, C6, C7, C8A, C8B, C8G, C9) -> AKT3/AKT1/AKT2
* AKT3/AKT1/AKT2 -> RGCC/112990897 [RGCC] (phosphorylation)
* RGCC/112990897 [RGCC] -> RHOA
* VAV2 group (VAV2, VAV1, VAV3, TIAM1) is linked to PIK3CD group via Phosphatidylinositol-3,4,5-trisphosphate
* VAV2 group -> RAC1/RAC2/RAC3
* APC2/APC -> SPATA13/ARHGEF4
* SPATA13/ARHGEF4 -> RAC1/RAC2/RAC3
* ACTB/ACTG1/112992293 [ACTB_G1] --- ACTR2 group
* CYRIA/CYRIB -| RAC1/RAC2/RAC3
* ACTB/ACTG1/112992293 [ACTB_G1] --- CFL2; PFN3/PFN2; TMSB4X/112984243 [TMSB4]
* SSH2/SSH3/SSH1 dephosphorylates CFL2
* MYH11/MYH9/MYH10 --- ACTB/ACTG1/112992293 [ACTB_G1]; MYL2 group
* VCL is linked to PIP5K1B group via 1-Phosphatidyl-D-myo-inositol 4,5-bisphosphate/1-Phosphatidyl-1D-myo-inositol 3,4-bisphosphate
* PIP5K1B group -| GSN/SCIN

Genes:
* PIP5K1B (112981860): phosphatidylinositol 4-phosphate 5-kinase type-1 beta [K00889; EC 2.7.1.68]
* PIP5K1C (112986245): phosphatidylinositol 4-phosphate 5-kinase type-1 gamma [K00889; EC 2.7.1.68]
* PIP5K1A (112992073): phosphatidylinositol 4-phosphate 5-kinase type-1 alpha isoform X1 [K00889; EC 2.7.1.68]
* MYLK3 (112984366): myosin light chain kinase 3 [K00907; EC 2.7.11.18]
* MYLK2 (112987277): myosin light chain kinase 2, skeletal/cardiac muscle [K00907; EC 2.7.11.18]
* MYLK4 (112992025): myosin light chain kinase family member 4 [K00907; EC 2.7.11.18]
* MYLK (112994221): myosin light chain kinase, smooth muscle [K00907; EC 2.7.11.18]
* PIP4K2A (112986499): phosphatidylinositol 5-phosphate 4-kinase type-2 alpha [K00920; EC 2.7.1.149]
* PIP4K2B (112991896): phosphatidylinositol 5-phosphate 4-kinase type-2 beta [K00920; EC 2.7.1.149]
* PIKFYVE (112992816): 1-phosphatidylinositol 3-phosphate 5-kinase [K00921; EC 2.7.1.150]
* PIK3CD (112980554): phosphatidylinositol 4,5-bisphosphate 3-kinase catalytic subunit delta isoform [K00922; EC 2.7.1.153]
* PIK3CB (112988892): phosphatidylinositol 4,5-bisphosphate 3-kinase catalytic subunit beta isoform [K00922; EC 2.7.1.153]
* PIK3CA (112991204): phosphatidylinositol 4,5-bisphosphate 3-kinase catalytic subunit alpha isoform [K00922; EC 2.7.1.153]
* F2 (112979203): prothrombin [K01313; EC 3.4.21.5]
* APC2 (112993218): adenomatous polyposis coli protein 2 [K02085]
* APC (112995240): adenomatous polyposis coli protein isoform X1 [K02085]
* PIK3R3 (112985410): phosphatidylinositol 3-kinase regulatory subunit gamma isoform X1 [K02649]
* PIK3R2 (112986570): phosphatidylinositol 3-kinase regulatory subunit beta [K02649]
* PIK3R1 (112987101): phosphatidylinositol 3-kinase regulatory subunit alpha isoform X1 [K02649]
* HRAS (112987947): GTPase HRas [K02833]
* SOS1 (112989403): son of sevenless homolog 1 [K03099]
* SOS2 (112994122): son of sevenless homolog 2 [K03099]
* KNG1 (112980150): kininogen-1 isoform X1 [K03898]
* F2R (112987115): proteinase-activated receptor 1 [K03914]
* BDKRB1 (112987691): B1 bradykinin receptor [K03915]
* BDKRB2 (112987690): B2 bradykinin receptor [K03916]
* C5 (112979921): complement C5 isoform X1 [K03994]
* C6 (112983586): complement component 6 [K03995]
* C7 (112983583): complement component 7 [K03996]
* C8A (112985916): complement component 8 subunit alpha [K03997]
* C8B (112986615): complement component 8 subunit beta [K03998]
* C8G (112986772): complement component 8 subunit gamma [K03999]
* C9 (112983587): complement component 9 [K04000]
* CHRM2 (112995018): muscarinic acetylcholine receptor M2 isoform X1 [K04130]
* CHRM3 (112984588): muscarinic acetylcholine receptor M3 isoform X1 [K04131]
* CHRM4 (112987569): muscarinic acetylcholine receptor M4 [K04132]
* CHRM5 (112980613): muscarinic acetylcholine receptor M5 [K04133]
* 112988309: C-X-C chemokine receptor type 4-like [K04189]
* CXCR4 (112997455): C-X-C chemokine receptor type 4-like [K04189]
* LPAR4 (112980818): lysophosphatidic acid receptor 4 [K04275]
* LPAR1 (112993355): lysophosphatidic acid receptor 1 [K04289]
* LPAR2 (112992104): lysophosphatidic acid receptor 2 isoform X1 [K04291]
* GNA12 (112992860): guanine nucleotide-binding protein subunit alpha-12 [K04346]
* GNG12 (112982254): guanine nucleotide-binding protein G(I)/G(S)/G(O) subunit gamma-12 [K04347]
* EGF (112984130): epidermal growth factor [K04357]
* FGF3 (112979987): fibroblast growth factor [K04358]
* FGF7 (112981437): fibroblast growth factor [K04358]
* FGF18 (112981794): fibroblast growth factor [K04358]
* FGF16 (112982533): fibroblast growth factor [K04358]
* FGF10 (112984007): fibroblast growth factor [K04358]
* FGF8 (112984768): fibroblast growth factor [K04358]
* FGF5 (112985030): fibroblast growth factor [K04358]
* FGF20 (112986214): fibroblast growth factor [K04358]
* FGF6 (112986828): fibroblast growth factor [K04358]
* FGF9 (112988415): fibroblast growth factor [K04358]
* FGF17 (112996689): fibroblast growth factor [K04358]
* PDGFA (112992914): platelet-derived growth factor subunit A [K04359]
* EGFR (112996092): epidermal growth factor receptor isoform X1 [K04361; EC 2.7.10.1]
* FGFR1 (112991606): fibroblast growth factor receptor 1 isoform X1 [K04362; EC 2.7.10.1]
* PDGFRA (112979490): platelet-derived growth factor receptor alpha [K04363; EC 2.7.10.1]
* BRAF (112995022): serine/threonine-protein kinase B-raf [K04365; EC 2.7.11.1]
* RAF1 (112982840): RAF proto-oncogene serine/threonine-protein kinase isoform X1 [K04366; EC 2.7.11.1]
* RPS20 (112981675): serine/threonine-protein kinase mos isoform X1 [K04367; EC 2.7.11.1]
* MAP2K1 (112996257): dual specificity mitogen-activated protein kinase kinase 1 isoform X1 [K04368; EC 2.7.12.2]
* MAP2K2 (112994722): dual specificity mitogen-activated protein kinase kinase 2 [K04369; EC 2.7.12.2]
* MAPK1 (112985606): mitogen-activated protein kinase 1 [K04371; EC 2.7.11.24]
* RAC1 (112992828): ras-related C3 botulinum toxin substrate 1 isoform X1 [K04392]
* CDC42 (112988465): cell division control protein 42 homolog isoform X1 [K04393]
* PAK1 (112981907): serine/threonine-protein kinase PAK 1 [K04409; EC 2.7.11.1]
* PAK2 (112989473): serine/threonine-protein kinase PAK 2 [K04410; EC 2.7.11.1]
* CRK (112986346): adapter molecule crk isoform X1 [K04438]
* CRKL (112994640): crk-like protein [K04438]
* AKT3 (112984603): RAC-gamma serine/threonine-protein kinase isoform X1 [K04456; EC 2.7.11.1]
* AKT1 (112990648): RAC-alpha serine/threonine-protein kinase [K04456; EC 2.7.11.1]
* AKT2 (112995207): RAC-beta serine/threonine-protein kinase [K04456; EC 2.7.11.1]
* RHOA (112989426): transforming protein RhoA [K04513]
* ROCK1 (112996999): rho-associated protein kinase 1 [K04514; EC 2.7.11.39]
* INS (112978921): insulin [K04526]
* GNA13 (112982543): guanine nucleotide-binding protein subunit alpha-13 [K04639]
* INSRR (112990853): insulin receptor-related protein [K05086; EC 2.7.10.1]
* PDGFRB (112996927): platelet-derived growth factor receptor beta [K05089; EC 2.7.10.1]
* FGFR2 (112986315): fibroblast growth factor receptor 2 [K05093; EC 2.7.10.1]
* FGFR3 (112990762): fibroblast growth factor receptor 3 [K05094; EC 2.7.10.1]
* FGFR4 (112996921): fibroblast growth factor receptor 4 isoform X1 [K05095; EC 2.7.10.1]
* PDGFD (112987436): platelet derived growth factor C/D [K05450]
* PDGFC (112995316): platelet derived growth factor C/D [K05450]
* BAIAP2 (112990908): brain-specific angiogenesis inhibitor 1-associated protein 2 isoform X1 [K05627]
* ACTB (112990616): actin, cytoplasmic 2 [K05692]
* 112992293: actin, cytoplasmic type 5 [K05692]
* ACTG1 (112997090): actin, cytoplasmic 2 [K05692]
* ACTN1 (112980652): alpha-actinin-1 isoform X1 [K05699]
* ACTN4 (112996139): alpha-actinin-4 isoform X1 [K05699]
* VCL (112980207): vinculin [K05700]
* SRC (112979094): proto-oncogene tyrosine-protein kinase Src isoform X1 [K05704; EC 2.7.10.2]
* FN1 (112979374): fibronectin [K05717]
* ITGB1 (112984028): integrin beta-1 [K05719]
* FGD3 (112984746): FYVE, RhoGEF and PH domain containing 3 [K05722]
* PTK2 (112991286): focal adhesion kinase 1 isoform X1 [K05725; EC 2.7.10.2]
* BCAR1 (112987467): breast cancer anti-estrogen resistance protein 1 [K05726]
* ARHGEF6 (112989672): rho guanine nucleotide exchange factor 6 isoform X1 [K05729]
* VAV2 (112979901): guanine nucleotide exchange factor VAV [K05730]
* VAV1 (112994397): guanine nucleotide exchange factor VAV [K05730]
* VAV3 (112994655): guanine nucleotide exchange factor VAV [K05730]
* TIAM1 (112985159): T-lymphoma invasion and metastasis-inducing protein 1 [K05731]
* ARHGAP35 (112982420): rho GTPase-activating protein 35 [K05732]
* PAK3 (112983217): serine/threonine-protein kinase PAK 3 [K05733; EC 2.7.11.1]
* PAK4 (112996085): serine/threonine-protein kinase PAK 4 [K05734; EC 2.7.11.1]
* PAK6 (112989501): serine/threonine-protein kinase PAK 6 [K05735; EC 2.7.11.1]
* PAK5 (112980061): serine/threonine-protein kinase PAK 5 [K05736; EC 2.7.11.1]
* DIAPH1 (112981800): diaphanous 1 [K05740]
* DIAPH2 (112991193): diaphanous 2 [K05741]
* SLC9A1 (112982025): sodium/hydrogen exchanger 1 [K05742]
* LIMK1 (112987391): LIM domain kinase 1 [K05743; EC 2.7.11.1]
* LIMK2 (112994626): LIM domain kinase 2 isoform X1 [K05744; EC 2.7.11.1]
* DIAPH3 (112989988): diaphanous 3 [K05745]
* ENAH (112980027): enabled [K05746]
* WASF2 (112982053): WAS protein family, member 2 [K05748]
* CYFIP1 (112984943): cytoplasmic FMR1 interacting protein [K05749]
* CYFIP2 (112994309): cytoplasmic FMR1 interacting protein [K05749]
* NCKAP1 (112989231): NCK-associated protein 1 [K05750]
* ABI2 (112979027): abl interactor 2 [K05751]
* BRK1 (112989439): chromosome 3 open reading frame 10 [K05752]
* WASF1 (112995168): WAS protein family, member 1 [K05753]
* ARPC5L (112983620): actin-related protein 2/3 complex subunit 5-like protein [K05754]
* ARPC5 (112983755): actin-related protein 2/3 complex subunit 5 [K05754]
* ARPC4 (112979194): actin-related protein 2/3 complex subunit 4 [K05755]
* ARPC3 (112991751): actin-related protein 2/3 complex subunit 3 [K05756]
* ARPC1A (112980385): actin-related protein 2/3 complex subunit 1A [K05757]
* ARPC1B (112980386): actin-related protein 2/3 complex subunit 1B [K05757]
* ARPC2 (112980458): actin-related protein 2/3 complex subunit 2 [K05758]
* PFN3 (112988097): profilin-3 [K05759]
* PFN2 (112989107): profilin-2 [K05759]
* PXN (112994589): paxillin [K05760]
* RDX (112989887): radixin [K05762]
* MSN (112980824): moesin [K05763]
* 112984243: thymosin, beta 4 [K05764]
* TMSB4X (112993564): thymosin, beta 4 [K05764]
* CFL2 (112980325): cofilin-2 [K05765]
* SSH2 (112983965): protein phosphatase Slingshot homolog 2 [K05766; EC 3.1.3.16, 3.1.3.48]
* SSH3 (112988660): protein phosphatase Slingshot homolog 3 isoform X1 [K05766; EC 3.1.3.16, 3.1.3.48]
* SSH1 (112991819): protein phosphatase Slingshot homolog 1 [K05766; EC 3.1.3.16, 3.1.3.48]
* IQGAP2 (112987024): Ras GTPase-activating-like protein IQGAP2/3 [K05767]
* IQGAP3 (112990834): Ras GTPase-activating-like protein IQGAP2/3 [K05767]
* GSN (112979870): gelsolin [K05768]
* SCIN (112986017): gelsolin [K05768]
* SPATA13 (112988363): spermatogenesis-associated protein 13 isoform X1 [K05769]
* ARHGEF4 (112988850): rho guanine nucleotide exchange factor 4 isoform X1 [K05769]
* PPP1CA (112988649): serine/threonine-protein phosphatase PP1-alpha catalytic subunit [K06269; EC 3.1.3.16]
* PPP1CC (112991779): serine/threonine-protein phosphatase PP1-gamma catalytic subunit [K06269; EC 3.1.3.16]
* PPP1CB (112995931): serine/threonine-protein phosphatase PP1-beta catalytic subunit [K06269; EC 3.1.3.16]
* PPP1R12A (112983349): protein phosphatase 1 regulatory subunit 12A isoform X1 [K06270]
* ITGB2 (112987505): integrin beta-2 [K06464]
* ITGA2B (112987821): integrin alpha-IIb [K06476]
* ITGA1 (112995743): integrin alpha-1 isoform X1 [K06480]
* ITGA2 (112995762): integrin alpha-2 [K06481]
* ITGA3 (112987198): integrin alpha-3 isoform X1 [K06482]
* ITGA4 (112989265): integrin alpha-4 [K06483]
* ITGA6 (112979164): integrin alpha-6 isoform X1 [K06485]
* ITGAV (112989242): integrin alpha-V [K06487]
* ITGB3 (112982807): integrin beta-3 [K06493]
* ITGAE (112983974): integrin alpha-E [K06524]
* ITGB4 (112982505): integrin beta-4 isoform X1 [K06525]
* ITGA8 (112982379): integrin alpha-8 [K06584]
* ITGA9 (112983577): integrin alpha-9 [K06585]
* ITGA10 (112994405): integrin alpha-10 [K06586]
* ITGA11 (112989522): integrin alpha-11 isoform X1 [K06587]
* ITGB5 (112996357): integrin beta-5 [K06588]
* ITGB6 (112980033): integrin beta-6 isoform X1 [K06589]
* ITGB8 (112985993): integrin beta-8 isoform X1 [K06591]
* ARHGEF12 (112988011): rho guanine nucleotide exchange factor 12 isoform X1 [K07532]
* KRAS (112978891): GTPase KRas isoform X1 [K07827]
* NRAS (112990244): GTPase NRas [K07828]
* RRAS2 (112985683): Ras-related protein R-Ras2 [K07830]
* MRAS (112994226): Ras-related protein M-Ras [K07831]
* RAC2 (112993915): Ras-related C3 botulinum toxin substrate 2 [K07860]
* RAC3 (112990977): Ras-related C3 botulinum toxin substrate 3 [K07861]
* EZR (112995612): ezrin [K08007]
* LPAR5 (112985918): lysophosphatidic acid receptor 5 [K08390]
* CXCL12 (112989057): C-X-C motif chemokine 12 [K10031]
* MYL2 (112991843): myosin regulatory light chain 2 [K10351]
* MYH11 (112981039): myosin heavy chain 9/10/11/14 [K10352]
* MYH9 (112993891): myosin heavy chain 9/10/11/14 [K10352]
* MYH10 (112995536): myosin heavy chain 9/10/11/14 [K10352]
* PPP1R12B (112983848): protein phosphatase 1 regulatory subunit 12B isoform X1 [K12329]
* MYL5 (112982096): myosin regulatory light chain 5 [K12753]
* MYL9 (112983191): myosin regulatory light chain 9 [K12755]
* MYL10 (112987310): myosin regulatory light chain 10 [K12756]
* MYL12B (112997028): myosin regulatory light chain 12 [K12757]
* 112997029: myosin regulatory light chain 12 [K12757]
* DOCK1 (112992655): dedicator of cytokinesis protein 1 isoform X1 [K13708]
* ARHGEF7 (112988443): rho guanine nucleotide exchange factor 7 isoform X1 [K13710]
* IQGAP1 (112992463): Ras GTPase-activating-like protein IQGAP1 [K16848]
* ACTR2 (112989370): actin-related protein 2 isoform X1 [K17260]
* PDGFB (112983444): platelet-derived growth factor subunit B [K17386]
* ROCK2 (112981510): rho-associated protein kinase 2 isoform X1 [K17388; EC 2.7.11.39]
* FGF1 (112994049): fibroblast growth factor 1 [K18496]
* FGF2 (112996800): fibroblast growth factor 2 [K18497]
* ACTR3B (112981470): actin-related protein 3B [K18584]
* ACTR3 (112981476): actin-related protein 3 [K18584]
* FGF23 (112986820): fibroblast growth factor 23 [K22428]
* FGF19 (112979986): fibroblast growth factor 19 [K22603]
* WASL (112990917): neural Wiskott-Aldrich syndrome protein [K23612]
* RGCC (112982656): regulator of cell cycle RGCC [K26108]
* 112990897: regulator of cell cycle RGCC [K26108]
* CYRIA (112981494): CYFIP-related Rac1 interactor [K27976]
* CYRIB (112991189): CYFIP-related Rac1 interactor [K27976]
